EMBL GEMs Massiliomicrobiota timonensis SN16, a genome-scale metabolic model of Massiliomicrobiota timonensis SN16: subsystems with one or two reactions
The model file names no subsystems; reactions are grouped by the subsystem or pathway that their identifiers have in BiGG, VMH, KEGG or MetaCyc, so a group may be only a fragment of its pathway.

- Succinyl-CoA + 3-Oxoadipate → 3-Oxoadipyl-CoA + Succinate in the cytosol. 3-oxoadipate CoA-transferase (EC 2.8.3.6), no gene assigned.
Subsystem: Aromatic Compounds Degradation, B Ketoadipate pathway

- CoA + 3-Oxoadipyl-CoA → Acetyl-CoA + Succinyl-CoA in the cytosol. 3-oxoadipyl-CoA thiolase (EC 2.3.1.174), encoded by WP_072471914.1.
Subsystem: Benzoate degradation

- N-Acetyl-D-glucosamine 6-phosphate ⇌ N-Acetyl-D-glucosamine 1-phosphate in the cytosol. Phosphoacetylglucosamine mutase (EC 5.4.2.3), no gene assigned.
Subsystem: Aminosugars metabolism

- Crotonoyl-CoA + H+ + NADH → Butanoyl-CoA + NAD+ in the cytosol. Acyl-CoA dehydrogenase (butanoyl-CoA) (EC 1.3.99.2), encoded by WP_072471383.1 or WP_072471911.1.
- H+ + Trans-Hex-2-enoyl-CoA + NADH → Hexanoyl-CoA (n-C6:0CoA) + NAD+ in the cytosol. Acyl-CoA dehydrogenase (hexanoyl-CoA) (EC 1.3.1.44), encoded by WP_072471383.1 or WP_072471911.1.
Subsystem: Fatty Acid Degradation

- DAMP + DATP ⇌ 2 DADP in the cytosol. Adenylate kinase (d form), encoded by WP_072471864.1.
Subsystem: Nucleotides

- 5-amino-1-(5-phospho-D-ribosyl)imidazole + CO2 ⇌ 5-amino-1-(5-phospho-D-ribosyl)imidazole-4-carboxylate + H+ in the cytosol. Phosphoribosylaminoimidazole carboxylase (EC 4.1.1.21), encoded by WP_072471970.1.
Subsystem: IMP Biosynthesis

- D-Glyceraldehyde + H+ + NADPH → Glycerol + NADP+ in the cytosol. Alcohol dehydrogenase  glycerol  NADP (EC 1.1.1.72), encoded by WP_072471819.1.
- ATP + Dihydroxyacetone → ADP + Dihydroxyacetone phosphate + H+ in the cytosol. Dihydroxyacetone kinase (EC 2.7.1.29), encoded by WP_072471775.1.
Subsystem: Glycerolipid metabolism

- Dihydroxyacetone phosphate → Methylglyoxal + Phosphate in the cytosol. Methylglyoxal synthase (EC 4.2.3.3), spontaneous (no gene).
- H+ + Methylglyoxal + NADPH → Acetol + NADP+ in the cytosol. Aldose reductase (methylglyoxal) (EC 1.1.1.-), encoded by WP_072470964.1.
Subsystem: Methylglyoxal Metabolism

- 2-Demethylmenaquinone 8 + S-Adenosyl-L-methionine + H+ → S-Adenosyl-L-homocysteine + Menaquinol 8 in the cytosol. S-adenosylmethione:2-demthylmenaquinone methyltransferase (menaquinone 8), no gene assigned.
Subsystem: Ubiquinone Biosynthesis

- Adenosine 5'-phosphosulfate + Reduced thioredoxin → AMP + 2 H+ + Sulfite + Oxidized thioredoxin in the cytosol. Adenosine 5'-phosphosulfate reductase; (EC 1.8.4.10), no gene assigned.
Subsystem: Sulfur metabolism

- Ornithine [cytosol] + L-Arginine [extracellular space] ⇌ L-Arginine [cytosol] + Ornithine [extracellular space]. Arginine/ornithine antiporter, no gene assigned.
Subsystem: ARG transport

- H2O + Cellobiose → 2 D-Glucose in the cytosol. Beta-glucosidase (EC 3.2.1.74), encoded by WP_072471220.1.
- H2O + Maltose → 2 D-Glucose in the cytosol. Alpha glucosidase (EC 3.2.1.20), encoded by WP_072471321.1 or WP_083431181.1.
Subsystem: Starch and sucrose metabolism

- CoA + 4 H+ + O-Succinylbenzoyl-CoA ⇌ Succinyl-CoA + Benzoyl-CoA in the cytosol. Benzoylsuccinyl-CoA thiolase, no gene assigned.
- 4 H+ + Succinyl-CoA + Benzoate ⇌ Succinate + Benzoyl-CoA in the cytosol. Succinyl:benzoate CoA transferase, no gene assigned.
Subsystem: Aromatic Compound degradation

- ATP [cytosol] + H2O [cytosol] + Calcium [extracellular space] → ADP [cytosol] + Calcium [cytosol] + H+ [cytosol] + Phosphate [cytosol]. Calcium transport via ABC system (EC 3.6.3.8), encoded by WP_072472143.1.
- H+ + NADPH + Oxidized thioredoxin → NADP+ + Reduced thioredoxin in the cytosol. Thioredoxin reductase (NADPH) (EC 1.8.1.9), encoded by WP_072471660.1 or WP_072472118.1 or WP_083431176.1.
Subsystem: Oxidative Phosphorylation

- 2 H2O + Cellulose (n=6 repeating units) → 3 Cellobiose in the cytosol. Celluase, no gene assigned.
Subsystem: Cellulose Metabolism

- H+ + NADH + 6,7-Dihydrobiopterin → NAD+ + Tetrahydrobiopterin in the cytosol. 6,7-dihydropteridine reductase (EC 1.5.1.34), no gene assigned.
Subsystem: Tetrahydrobiopterin

- Farnesyl diphosphate + 7 Isopentenyl diphosphate → 7 Diphosphate + All trans Decaprenyl diphosphate in the cytosol. Decaprenyl synthase (EC 2.5.1.91), encoded by WP_072471537.1.
- Isopentenyl diphosphate + All trans Decaprenyl diphosphate → Diphosphate + Undecaprenyl diphosphate in the cytosol. Undecaprenyl-diphosphate synthase, encoded by WP_072471537.1.
Subsystem: Polyprenyl Metabolism

- ATP + 9 CoA + 7 FAD + 8 H2O + 8 NAD+ + Octadecenoate (n-C18:1) → 9 Acetyl-CoA + AMP + 7 FADH2 + 8 H+ + 8 NADH + Diphosphate in the cytosol. FAO10, no gene assigned.
Subsystem: Fatty Acid Metabolism

- Fumarate + H2O ⇌ L-Malate in the cytosol. Fumarase (EC 4.2.1.2), encoded by WP_072471611.1 or (WP_072471729.1 and WP_072471730.1).
- L-Malate + NAD+ ⇌ H+ + NADH + Oxaloacetate in the cytosol. Malate dehydrogenase (EC 1.1.1.37), encoded by WP_072471674.1.
Subsystem: Citric Acid Cycle

- ATP + L-Glutamate + Ammonium → ADP + L-Glutamine + H+ + Phosphate in the cytosol. Glutamine synthetase (EC 6.3.1.2), encoded by WP_072471617.1.
- L-Glutamate + H2O + NAD+ → 2-Oxoglutarate + H+ + NADH + Ammonium in the cytosol. Glutamate dehydrogenase  NAD (EC 1.4.1.4), encoded by WP_072471983.1.
Subsystem: Glutamate metabolism

- ATP + (R)-Glycerate → 3-Phospho-D-glycerate + ADP + H+ in the cytosol. Glycerate kinase (EC 2.7.1.31), encoded by WP_072471385.1.
Subsystem: Glyoxylate Metabolism

- Glycolate + O2 → Glyoxylate + Hydrogen peroxide in the cytosol. Glycolate oxidase (EC 1.1.3.15), no gene assigned.
Subsystem: Glyoxylate and dicarboxylate metabolism

- L-Homoserine + NAD+ ⇌ L-Aspartate 4-semialdehyde + H+ + NADH in the cytosol. HSDx (EC 1.1.1.3), encoded by WP_083431124.1.
- L-Threonine → Acetaldehyde + Glycine in the cytosol. Threonine aldolase (EC 4.1.2.5), encoded by WP_072471888.1.
Subsystem: Glycine, serine, alanine, and threonine metabolism

- 2-C-methyl-D-erythritol 2,4-cyclodiphosphate + H+ + Ferredoxin (reduced form 4:2) → 1-hydroxy-2-methyl-2-(E)-butenyl 4-diphosphate + H2O + Ferredoxin (oxidized form 4:2) in the cytosol. 2C-methyl-D-erythritol 2,4 cyclodiphosphate dehydratase, encoded by WP_072471534.1.
- D-4'-Phosphopantothenate + CTP + L-Cysteine → N-((R)-4-Phosphopantothenoyl)-L-cysteine + CDP + H+ + Phosphate in the cytosol. Phosphopantothenate-cysteine ligase (EC 6.3.2.5), encoded by WP_072472252.1.
Subsystem: Vitamins and Cofactor Biosynthesis

- H+ + NADPH + 0.5 O2 → H2O + NADP+ in the cytosol. Mehler reaction (EC 1.6.3.2), encoded by WP_072471980.1.
Subsystem: Photosynthesis

- CoA + NAD+ + (S)-Methylmalonate semialdehyde → CO2 + NADH + Propanoyl-CoA in the cytosol. (S)-Methylmalonate semialdehyde:NAD+ oxidoreductase (CoA-propanoylating) (EC 1.2.1.27), no gene assigned.
Subsystem: Propanoate metabolism

- FADH2 + 2 NAD+ + Ferredoxin (reduced form 4:2) ⇌ FAD + 2 NADH + Ferredoxin (oxidized form 4:2) in the cytosol. NAD:FAD oxidoreductase, no gene assigned.
Subsystem: Energy Metabolism

- H+ + Nicotinate + 5-Phospho-alpha-D-ribose 1-diphosphate → Nicotinate D-ribonucleotide + Diphosphate in the cytosol. NAPRTase (EC 2.4.2.11), encoded by WP_072472122.1.
Subsystem: Nicotinate and nicotinamide metabolism

- ATP + H2O → ADP + H+ + Phosphate in the cytosol. Nucleoside-triphosphatase (ATP) (EC 3.6.4.9), encoded by WP_072471223.1 or WP_072472062.1 or WP_083431170.1.
- ATP + H2O → ADP + H+ + Phosphate in the cytosol. ATP maintenance requirement (EC 3.6.1.15, 3.6.1.3, 3.6.1.5), spontaneous (no gene).
Subsystem: Biomass and maintenance functions

- Nitrate + Reduced thioredoxin → H2O + Nitrite + Oxidized thioredoxin in the cytosol. NTRARz, encoded by WP_072471659.1.
Subsystem: Nitrite metabolism

- O2 + L-Phenylalanine + Tetrahydrobiopterin → H2O + L-Tyrosine + 6,7-Dihydrobiopterin in the cytosol. L-Phenylalanine,tetrahydrobiopterin:oxygen oxidoreductase (4-hydroxylating) Phenylalanine, tyrosine and tryptophan biosynthesis EC:1.14.16.1, no gene assigned.
Subsystem: Homogentisate Pathway

- ATP + Diphosphate → ADP + Inorganic triphosphate in the cytosol. Polyphosphate kinase, encoded by WP_072471681.1 or WP_083431142.1.
- ATP + Phosphate → ADP + Diphosphate in the cytosol. Polyphosphate kinase, encoded by WP_072471681.1 or WP_083431142.1.
Subsystem: Respiration

- ATP + 2-(Formamido)-N1-(5-phospho-D-ribosyl)acetamidine → ADP + 5-amino-1-(5-phospho-D-ribosyl)imidazole + H+ + Phosphate in the cytosol. Phosphoribosylaminoimidazole synthetase (EC 6.3.3.1), encoded by WP_072471973.1.
- 2 H2O + O2 + Urate → Allantoin + CO2 + Hydrogen peroxide in the cytosol. Uricase (EC 1.7.3.3), no gene assigned.
Subsystem: Nucleotides and nucleic acids

- ATP + Alpha-D-Ribose 5-phosphate ⇌ AMP + H+ + 5-Phospho-alpha-D-ribose 1-diphosphate in the cytosol. Phosphoribosylpyrophosphate synthetase (EC 2.7.6.1), encoded by WP_072471595.1.
Subsystem: Histidine metabolism

- 399 H2O + Pullulan (n=1200 repeat units, alpha-1,4 and alph-1,6 bounds) → 400 Maltotriose in the extracellular space. Pullulane hydrolysis by alpha-1,6 pullulanase and ?, encoded by WP_083431172.1.
Subsystem: Starch metabolism

- NAD+ + D-Sorbitol → D-Fructose + H+ + NADH in the cytosol. D sorbitol dehydrogenase  D fructose producing (EC 1.1.1.15), encoded by WP_072471776.1.
Subsystem: Fructose and mannose metabolism

- H+ [extracellular space] + D-Sorbitol [extracellular space] → H+ [cytosol] + D-Sorbitol [cytosol]. D sorbitol transport in via proton symport, encoded by WP_072472214.1.
Subsystem: Secondary transporters

- Pyruvate + L-Serine ⇌ L-Alanine + Hydroxypyruvate in the cytosol. Serine-pyruvate aminotransferase (EC 2.6.1.51), no gene assigned.
Subsystem: Alanine, aspartate and glutamate metabolism

- H+ + NADPH + Succinyl-CoA ⇌ CoA + NADP+ + Succinic semialdehyde in the cytosol. Succinyl-coA reductase (NADPH) (EC 1.2.1.76), no gene assigned.
Subsystem: Oxidoreduction of electron transfer metabolites

- ATP [cytosol] + H2O [cytosol] + Succinate [extracellular space] → ADP [cytosol] + H+ [cytosol] + Phosphate [cytosol] + Succinate [cytosol]. Succinate transport via ABC system, encoded by WP_072471232.1.
Subsystem: SUCC transport

- ATP [cytosol] + H2O [cytosol] + Sucrose [extracellular space] → ADP [cytosol] + H+ [cytosol] + Phosphate [cytosol] + Sucrose [cytosol]. Sucrose transport in via ABC transport, no gene assigned.
Subsystem: SUC transport

- Hydrogen peroxide + Reduced thioredoxin → 2 H2O + Oxidized thioredoxin in the cytosol. Hydrogen peroxide reductase (thioredoxin) (EC 1.11.1.16), encoded by (WP_072471121.1 and WP_072472211.1) or (WP_072472119.1 and WP_072472211.1).
Subsystem: Cofactor and Prosthetic Group Metabolism

- ATP [cytosol] + H2O [cytosol] + L-Threonine [extracellular space] → ADP [cytosol] + H+ [cytosol] + Phosphate [cytosol] + L-Threonine [cytosol]. L-threonine transport via ABC system, encoded by WP_072471676.1 and WP_072471677.1 and WP_072471678.1 and WP_072471679.1 and WP_072471680.1.
Subsystem: ATP-driven transport